A KEGG organism pathway
Organism: Vreelandella neptunia ATCC BAA-805 (Prokaryotes > Bacteria > other Gammaproteobacteria > Vreelandella)
Derived from the reference map by orthology, which does not show that the pathway is active here.

[Reactions]
* D-Glucose 1-phosphate => UDP-glucose. UTP + D-Glucose 1-phosphate <=> Diphosphate + UDP-glucose (R00289, EC 2.7.7.9). Catalysed by UTP--glucose-1-phosphate uridylyltransferase: galU (SR894_10380).
* D-Glucose 1-phosphate <=> D-Glucose 6-phosphate (R08639, EC 5.4.2.2). Catalysed by phosphoglucomutase: pgm (SR894_06555); phosphomannomutase / phosphoglucomutase: SR894_01960.
* D-Glucose => D-Glucose 6-phosphate. ATP + D-Glucose <=> ADP + D-Glucose 6-phosphate (R00299, EC 2.7.1.2). Catalysed by glucokinase: glk (SR894_11900).
* D-Glucose 6-phosphate <=> D-Fructose 6-phosphate (R00771, EC 5.3.1.9). Catalysed by glucose-6-phosphate isomerase: pgi (SR894_06975), pgi (SR894_12095).
* Maltose => D-Glucose. Maltose + H2O <=> 2 D-Glucose (R00028, EC 3.2.1.20). Catalysed by alpha-glucosidase: SR894_04180, SR894_12015, SR894_12045.
* Sucrose => D-Glucose + D-Fructose. Sucrose + H2O <=> D-Fructose + D-Glucose (R00801, EC 3.2.1.20). Catalysed by alpha-glucosidase: SR894_04180, SR894_12015, SR894_12045.
* D-Fructose => D-Fructose 6-phosphate. ATP + D-Fructose <=> ADP + D-Fructose 6-phosphate (R00760, EC 2.7.1.4). Catalysed by fructokinase: SR894_11910.
* UDP-glucose => Cellulose. UDP-glucose + Cellulose <=> UDP + Cellulose (R02889, EC 2.4.1.12). Catalysed by cellulose synthase (UDP-forming): bcsA (SR894_13085).

This pathway is Starch and sucrose metabolism - Vreelandella neptunia ATCC BAA-805.
KEGG pathway hnp00500
Class: Metabolism > Carbohydrate metabolism
